Organism: Gracilibacillus thailandensis. Proteins placed by automatic annotation (unreviewed entries).

Other members. Genes: lspA (GH885_19405, A0A6N7R5H2)

Pathway: lipoprotein biosynthesis (signal peptide cleavage) (protein modification) in Gracilibacillus thailandensis.
